# Amino sugar and nucleotide sugar metabolism - Brucella vulpis
KEGG pathway bvl00520
Organism: Brucella vulpis (Prokaryotes > Bacteria > Alphaproteobacteria > Brucella)
Genes are placed on KEGG's reference pathway by orthology. The organism may not use every step.
Class: Metabolism > Glycan biosynthesis and metabolism

UDP-MurNAc biosynthesis, Fru-6P => UDP-MurNAc (module M00995, complete in this genome)
1. D-Fructose 6-phosphate => D-Glucosamine 6-phosphate. L-Glutamine + D-Fructose 6-phosphate <=> L-Glutamate + D-Glucosamine 6-phosphate (R00768, EC 2.6.1.16). Catalysed by glutamine---fructose-6-phosphate transaminase (isomerizing): BF3285c2_0436, BF3285c2_0114.
2. D-Glucosamine 6-phosphate <=> alpha-D-Glucosamine 1-phosphate. alpha-D-Glucosamine 1-phosphate <=> D-Glucosamine 6-phosphate (R02060, EC 5.4.2.10). Catalysed by phosphoglucosamine mutase: BF3285c1_1169.
3. alpha-D-Glucosamine 1-phosphate => N-Acetyl-alpha-D-glucosamine 1-phosphate. Acetyl-CoA + alpha-D-Glucosamine 1-phosphate <=> CoA + N-Acetyl-alpha-D-glucosamine 1-phosphate (R05332, EC 2.3.1.157). Catalysed by bifunctional UDP-N-acetylglucosamine pyrophosphorylase / glucosamine-1-phosphate N-acetyltransferase: glmU (BF3285c2_0115).
4. N-Acetyl-alpha-D-glucosamine 1-phosphate => UDP-N-acetyl-alpha-D-glucosamine. UTP + N-Acetyl-alpha-D-glucosamine 1-phosphate <=> Diphosphate + UDP-N-acetyl-alpha-D-glucosamine (R00416, EC 2.7.7.23). Catalysed by bifunctional UDP-N-acetylglucosamine pyrophosphorylase / glucosamine-1-phosphate N-acetyltransferase: glmU.
5. UDP-N-acetyl-alpha-D-glucosamine => UDP-N-acetyl-3-(1-carboxyvinyl)-D-glucosamine. Phosphoenolpyruvate + UDP-N-acetyl-alpha-D-glucosamine <=> UDP-N-acetyl-3-(1-carboxyvinyl)-D-glucosamine + Orthophosphate (R00660, EC 2.5.1.7). Catalysed by UDP-N-acetylglucosamine 1-carboxyvinyltransferase: murA (BF3285c1_0428).
6. UDP-N-acetyl-3-(1-carboxyvinyl)-D-glucosamine => UDP-N-acetylmuramate. UDP-N-acetylmuramate + NAD+ <=> UDP-N-acetyl-3-(1-carboxyvinyl)-D-glucosamine + NADH + H+ (R03191, EC 1.3.1.98). Catalysed by UDP-N-acetylmuramate dehydrogenase: murB (BF3285c1_0026). Alternatively: UDP-N-acetylmuramate + NADP+ <=> UDP-N-acetyl-3-(1-carboxyvinyl)-D-glucosamine + NADPH + H+ (R03192, EC 1.3.1.98). Catalysed by UDP-N-acetylmuramate dehydrogenase: murB.

UDP-Glc biosynthesis, Glc => UDP-Glc (module M00549, complete in this genome)
1. alpha-D-Glucose => alpha-D-Glucose 6-phosphate. ATP + alpha-D-Glucose <=> ADP + alpha-D-Glucose 6-phosphate (R01786, EC 2.7.1.2). Catalysed by glucokinase: glk (BF3285c2_0583).
2. alpha-D-Glucose 6-phosphate <=> D-Glucose 1-phosphate. D-Glucose 1-phosphate <=> alpha-D-Glucose 6-phosphate (R00959, EC 5.4.2.2). Catalysed by phosphoglucomutase: pgm (BF3285c1_0931).
3. D-Glucose 1-phosphate <=> UDP-glucose. UTP + D-Glucose 1-phosphate <=> Diphosphate + UDP-glucose (R00289, EC 2.7.7.9). Catalysed by UTP--glucose-1-phosphate uridylyltransferase: galU (BF3285c2_0725).

GDP-D-Rha4N biosynthesis, Fru-6P => GDP-D-Rha4N (module M01006, complete in this genome)
1. D-Fructose 6-phosphate <=> D-Mannose 6-phosphate. D-Mannose 6-phosphate <=> D-Fructose 6-phosphate (R00772, EC 5.3.1.8). Catalysed by mannose-1-phosphate guanylyltransferase / mannose-6-phosphate isomerase: BF3285c2_0999.
2. D-Mannose 6-phosphate <=> D-Mannose 1-phosphate (R01818, EC 5.4.2.8). Catalysed by phosphomannomutase: BF3285c1_0224, BF3285c2_1000.
3. D-Mannose 1-phosphate <=> GDP-mannose. GTP + D-Mannose 1-phosphate <=> Diphosphate + GDP-mannose (R00885, EC 2.7.7.13). Catalysed by mannose-1-phosphate guanylyltransferase: BF3285c1_0223; mannose-1-phosphate guanylyltransferase / mannose-6-phosphate isomerase: BF3285c2_0999.
4. GDP-mannose => GDP-4-dehydro-6-deoxy-D-mannose. GDP-mannose <=> GDP-4-dehydro-6-deoxy-D-mannose + H2O (R00888, EC 4.2.1.47). Catalysed by GDPmannose 4,6-dehydratase: BF3285c1_0235.
5. GDP-4-dehydro-6-deoxy-D-mannose => GDP-4-amino-4,6-dideoxy-alpha-D-mannose. GDP-4-amino-4,6-dideoxy-alpha-D-mannose + 2-Oxoglutarate <=> GDP-4-dehydro-6-deoxy-D-mannose + L-Glutamate (R10460, EC 2.6.1.102). Catalysed by perosamine synthetase: BF3285c1_0236.

UDP-MurNAc biosynthesis, anhMurNAc => UDP-MurNAc (module M00996, partly present)
1. 1,6-Anhydro-N-acetyl-beta-muramate => N-Acetylmuramic acid 6-phosphate. ATP + 1,6-Anhydro-N-acetyl-beta-muramate + H2O <=> ADP + N-Acetylmuramic acid 6-phosphate (R12755, EC 2.7.1.170). Catalysed by anhydro-N-acetylmuramic acid kinase: anmK (BF3285c1_1714).
2. N-Acetylmuramic acid 6-phosphate => N-Acetylmuramate. Reaction R11785. No gene is listed for this step.
3. N-Acetylmuramate => N-Acetylmuramic acid alpha-1-phosphate. N-Acetylmuramate + ATP <=> N-Acetylmuramic acid alpha-1-phosphate + ADP (R11024, EC 2.7.1.221). Catalysed by N-acetylmuramate 1-kinase: BF3285c1_0789.
4. N-Acetylmuramic acid alpha-1-phosphate => UDP-N-acetylmuramate. N-Acetylmuramic acid alpha-1-phosphate + UTP <=> UDP-N-acetylmuramate + Diphosphate (R11025, EC 2.7.7.99). Catalysed by N-acetyl-alpha-D-muramate 1-phosphate uridylyltransferase: BF3285c1_0790.

Further reactions
- UDP-glucose <=> UDP-alpha-D-galactose (R00291, EC 5.1.3.2). Catalysed by UDP-glucose 4-epimerase: BF3285c1_1881.
- N-Acetyl-D-glucosamine 6-phosphate => D-Glucosamine 6-phosphate. N-Acetyl-D-glucosamine 6-phosphate + H2O <=> D-Glucosamine 6-phosphate + Acetate (R02059, EC 3.5.1.25). Catalysed by N-acetylglucosamine-6-phosphate deacetylase: nagA (BF3285c2_0435).
- N-Acetyl-D-glucosamine => N-Acetyl-alpha-D-glucosamine 1-phosphate. N-Acetyl-D-glucosamine + ATP <=> N-Acetyl-alpha-D-glucosamine 1-phosphate + ADP (R08968, EC 2.7.1.162, 2.7.1.-). Catalysed by N-acetylmuramate 1-kinase: BF3285c1_0789.
- D-Glucosamine => D-Glucosamine 6-phosphate. ATP + D-Glucosamine <=> ADP + D-Glucosamine 6-phosphate (R01961, EC 2.7.1.8). Catalysed by glucosamine kinase: BF3285c2_0063, BF3285c2_0630, BF3285c2_0631.
- Chitobiose => N-Acetyl-D-glucosamine. Chitobiose + H2O <=> 2 N-Acetyl-D-glucosamine (R00022, EC 3.2.1.52). Catalysed by beta-N-acetylhexosaminidase: BF3285c1_1670.
- alpha-D-Glucose 6-phosphate <=> beta-D-Fructose 6-phosphate (R02740, EC 5.3.1.9). Catalysed by glucose-6-phosphate isomerase: pgi (BF3285c1_0400).
- alpha-D-Glucose 6-phosphate <=> D-Fructose 6-phosphate (R13199, EC 5.3.1.9). Catalysed by glucose-6-phosphate isomerase: pgi.
- D-Glucose 1-phosphate <=> CDP-glucose. CTP + D-Glucose 1-phosphate <=> Diphosphate + CDP-glucose (R00956, EC 2.7.7.33). Catalysed by glucose-1-phosphate cytidylyltransferase: BF3285c2_1033.
- D-Mannose => D-Mannose 6-phosphate. Protein N(pi)-phospho-L-histidine + D-Mannose <=> Protein histidine + D-Mannose 6-phosphate (R02630, EC 2.7.1.191). Catalysed by mannose PTS system EIIA component: BF3285c1_0785.
- D-Fructose => D-Fructose 6-phosphate. ATP + D-Fructose <=> ADP + D-Fructose 6-phosphate (R00760, EC 2.7.1.4). Catalysed by fructokinase: BF3285c1_0568.

Modules complete in this genome
- UDP-Glc biosynthesis, Glc => UDP-Glc (M00549)
- UDP-GlcNAc biosynthesis, prokaryotes, Fru-6P => UDP-GlcNAc (M00909)
- UDP-MurNAc biosynthesis, Fru-6P => UDP-MurNAc (M00995)
- GDP-D-Rha4N biosynthesis, Fru-6P => GDP-D-Rha4N (M01006)
- GDP-Man biosynthesis, Fru-6P => GDP-Man (M01000)
